# Protein modification > phosphorylation > AGC protein kinase superfamily > protein kinase (MAST)

Organism: Secale cereale
Source: MapMan bin assignment (PLAZA 5.0)

Genes assigned to this bin (2):
- GWHGASIY018373
- GWHGASIY024135

Identifier: 18.4.6.1
Parent bin: Protein modification > phosphorylation > AGC protein kinase superfamily
